Organism: Gemmatimonadaceae bacterium strain 138, genome GCA_030623315.1 (Other_Bacteria); 11 of 12 orthologous groups of one pathway present.

- ArgA, N-acetylglutamate synthase (COG1246; EC 2.3.1.1): Strain138_000625 (WKW11380.1, 155 aa), Strain138_001984 (WKW12678.1, 149 aa)
  L-glutamate + acetyl-CoA = N-acetyl-L-glutamate + CoA + H(+)
- ArgJ, Glutamate N-acetyltransferase (ornithine transacetylase) (COG1364; EC 2.3.1.1;EC 2.3.1.35): Strain138_000621 (WKW11376.1, 389 aa)
  L-glutamate + acetyl-CoA = N-acetyl-L-glutamate + CoA + H(+); N(2)-acetyl-L-ornithine + L-glutamate = N-acetyl-L-glutamate + L-ornithine
- ArgB, N-acetylglutamate kinase (COG0548; EC 2.7.2.8): Strain138_000061 (WKW10829.1, 252 aa)
  N-acetyl-L-glutamate + ATP = N-acetyl-L-glutamyl 5-phosphate + ADP
- ArgC, N-acetyl-gamma-glutamylphosphate reductase (COG0002; EC 1.2.1.38): Strain138_000060 (WKW10828.1, 320 aa)
  N-acetyl-L-glutamate 5-semialdehyde + phosphate + NADP(+) = N-acetyl-L-glutamyl 5-phosphate + NADPH + H(+)
- ArgD, Acetylornithine aminotransferase (COG4992; EC 2.6.1.11;EC 2.6.1.17): Strain138_000062 (WKW10830.1, 386 aa)
  N(2)-acetyl-L-ornithine + 2-oxoglutarate = N-acetyl-L-glutamate 5-semialdehyde + L-glutamate; N-succinyl-(2S,6S)-2,6-diaminopimelate + 2-oxoglutarate = (S)-2-succinylamino-6-oxoheptanedioate + L-glutamate
- ArgE, Acetylornithine deacetylase (COG0624; EC 3.5.1.16): Strain138_000226 (WKW10992.1, 464 aa), Strain138_000244 (WKW11010.1, 394 aa), Strain138_000285 (WKW11051.1, 473 aa), Strain138_000979 (WKW11717.1, 435 aa), Strain138_001678 (WKW12393.1, 334 aa), Strain138_002460 (WKW13145.1, 469 aa), Strain138_002696 (WKW13378.1, 490 aa), Strain138_002834 (WKW13511.1, 425 aa)
  N(2)-acetyl-L-ornithine + H2O = L-ornithine + acetate
- CarA, Carbamoylphosphate synthase small subunit (COG0505; EC 6.3.5.5): Strain138_001526 (WKW12243.1, 372 aa)
  hydrogencarbonate + L-glutamine + 2 ATP + H2O = carbamoyl phosphate + L-glutamate + 2 ADP + phosphate + 2 H(+)
- CarB, Carbamoylphosphate synthase large subunit (COG0458; EC 6.3.5.5): Strain138_001836 (WKW12543.1, 1079 aa)
  hydrogencarbonate + L-glutamine + 2 ATP + H2O = carbamoyl phosphate + L-glutamate + 2 ADP + phosphate + 2 H(+)
- ArgF, Ornithine carbamoyltransferase (COG0078; EC 2.1.3.3): Strain138_002340 (WKW13026.1, 305 aa)
  carbamoyl phosphate + L-ornithine = L-citrulline + phosphate + H(+)
- ArgG, Argininosuccinate synthase (COG0137; EC 6.3.4.5): Strain138_002225 (WKW12914.1, 444 aa)
  L-citrulline + L-aspartate + ATP = 2-(N(omega)-L-arginino)succinate + AMP + diphosphate + H(+)
- ArgH, Argininosuccinate lyase (COG0165; EC 4.3.2.1): Strain138_000058 (WKW10826.1, 461 aa)
  2-(N(omega)-L-arginino)succinate = fumarate + L-arginine
Not found in this genome: ArgD (COG0160)

Pathway or system: Arginine biosynthesis.
